KBase model GCF_000146065.2: Glycolysis / Gluconeogenesis
Organism: Candidatus Cloacimonas acidaminivorans str. Evry
11 reactions and 10 genes.
The model file names no subsystems; reactions are grouped by the subsystem or pathway that their identifiers have in BiGG, VMH, KEGG or MetaCyc, so a group may be only a fragment of its pathway.

1. ATP:oxaloacetate carboxy-lyase (transphosphorylating;phosphoenolpyruvate-forming), EC 4.1.1.49
   ATP + Oxaloacetate -> ADP + CO2 + Phosphoenolpyruvate  (cytosol)
   Genes: CLOAM_RS05495

2. 2-phospho-D-glycerate hydro-lyase (phosphoenolpyruvate-forming), EC 4.2.1.11
   2-Phospho-D-glycerate <-> H2O + Phosphoenolpyruvate  (cytosol)
   Genes: CLOAM_RS07755

3. D-Glyceraldehyde-3-phosphate:NAD+ oxidoreductase(phosphorylating), EC 1.2.1.12, 1.2.1.59
   NAD + Phosphate + Glyceraldehyde3-phosphate <-> NADH + H+ + 1,3-Bisphospho-D-glycerate  (cytosol)
   Genes: CLOAM_RS08660

4. ATP:3-phospho-D-glycerate 1-phosphotransferase, EC 2.7.2.3
   ATP + 3-Phosphoglycerate <-> ADP + 1,3-Bisphospho-D-glycerate  (cytosol)
   Genes: CLOAM_RS09290

5. 3-Phospho-D-glyceroyl phosphate phosphohydrolase, EC 3.6.1.7
   H2O + 1,3-Bisphospho-D-glycerate -> Phosphate + H+ + 3-Phosphoglycerate  (cytosol)
   Genes: CLOAM_RS03515

6. 2-Phospho-D-glycerate 2,3-phosphomutase, EC 5.4.2.1, 5.4.2.11, 5.4.2.12
   2-Phospho-D-glycerate <-> 3-Phosphoglycerate  (cytosol)
   Genes: CLOAM_RS01630

7. D-glyceraldehyde-3-phosphate aldose-ketose-isomerase, EC 5.3.1.1
   Glyceraldehyde3-phosphate <-> Glycerone-phosphate  (cytosol)
   Genes: CLOAM_RS07840

8. Ethanol:NAD+ oxidoreductase, EC 1.1.1.1, 1.1.1.71
   NAD + Ethanol <-> NADH + H+ + Acetaldehyde  (cytosol)
   Genes: CLOAM_RS07060

9. alpha-D-Glucose 1-phosphate 1,6-phosphomutase, EC 5.4.2.2, 5.4.2.5
   Glucose-1-phosphate <-> D-glucose-6-phosphate  (cytosol)
   Genes: CLOAM_RS02465

10. alpha-D-Glucose 6-phosphate ketol-isomerase, EC 5.1.3.15, 5.3.1.9
   D-glucose-6-phosphate <-> beta-D-Glucose 6-phosphate  (cytosol)
   Genes: CLOAM_RS08240

11. beta-D-Glucose 6-phosphate ketol-isomerase, EC 5.3.1.9
   beta-D-Glucose 6-phosphate <-> D-fructose-6-phosphate  (cytosol)
   Genes: CLOAM_RS08240